methylsalicylate biosynthesis

Organism: Zea mays CML333
Source: MaizeGDB_E2P2_CML333 E2P2 pathway table (computationally predicted pathway/genome database)

Reaction steps:
1. S-adenosyl-L-methionine + salicylate => methylsalicylate + S-adenosyl-L-homocysteine (EC 2.1.1.274; RXN-6723)
   enzyme: salicylate carboxymethyltransferase, encoded by Zm00026ab123030, Zm00026ab156610

Genes (2): Zm00026ab123030, Zm00026ab156610

Identifier: PWY18C3-22
Pathway class: Salicylate Biosynthesis
Linked pathways: methylsalicylate -> methylsalicylate degradation -> phenylpropanoid volatiles glycoconjugation (tomato); salicylate -> salicylate biosynthesis II
Expected taxonomic range: Magnoliopsida
Expected taxonomic range: Magnoliopsida
References: PMID 9881368, 24692651, 23955880, 26197563, 16222805, 11960742, 20462477, 23383981, 12921438, 8880210, 17810266, 15283665, 17904410, 17916738, 17916698, 19131332, 21311035, 20070566, 20059742

Summary (from the reference record of this pathway):
The organic volatile methylsalicylate is one of the more than 400 identified volatile organic compounds (VOCs) in plants detected so far [PMID 9881368] which play important roles in defining taste and aroma in fruits such as tomato [PMID 24692651]. But VOCs also represent compounds involved in plant defense through luring predators to plants preyed on by pests [PMID 23955880, 26197563, 16222805] and reproductive biology by attracting pollinators [PMID 11960742, 20462477, 23383981, 12921438]. Although hundreds of VOCs have been found in tomato, methylsalicylate belongs to the few aroma and flavor forming volatile compounds which are above the range of olfactory threshold perceivable by humans. Methylsalicylate is the principal compound (98%) found in essential oil of the perennial plant wintergreen (Gaultheria procumbens) and has been frequently used as food and medicinal additive claimed to have contributed to a drop in cardiovascular mortality in the United States. On the other side, methylsalicylate has also been under investigation because of potential poisoning effects on humans [PMID 8880210]. The catalyzing enzyme, i.e. salicylate 1-O-methyltransferase has been first characterized from Clarkia breweri which is also a member of a new methyltransferase family referred to as SABATH. Salicylate is known as an hormone that is involved in systemic disease resistant in plants, also referred to as systemic acquired resistance (SAR) [PMID 17810266, 15283665, 17904410] but growing evidence points to methylsalicylate as the transmitted signal [PMID 17916738, 17916698, 19131332, 21311035]. However, in order to initiate SAR methylsalicylate must be converted back to salicylate at the target location because in many cases O-methylester of plant hormones have been shown to be ineffective (see methylsalicylate degradation). In tomato, a cDNA encoding a salicylate O-methyltransferase (SAMT1) has been identified, cloned and expressed in E. coli and subsequently subjected to biochemical assays to determine catalytic properties of the enzyme [PMID 20070566]. It could be demonstrated that the SAMT1 encoded protein was very specific for salicylate forming methylsalicylate, hence acting as a salicylate 1-O-methyltransferase. This finding was confirmed by in vivo experiments with sense and antisense transgenic plants either producing significantly more methylsalicylate than control plants or significantly less of the methylsalicylate product [PMID 20070566]. In addition, silencing SAMT1 resulted in a higher infection rate by spider mites (Tetranychus urticae) in tomato because this plant pest became virtually undetectable for their predators. The switching-off of SAMT1 also made tomato plants more prone towards the root fungus Fusarium oxysporum indicating that SAMT1 and its encoded enzyme is able to interfere with direct and indirect plant defense reactions [PMID 20059742].
